Pathway: Flagellar assembly - Mucispirillum schaedleri
KEGG pathway msch02040
Organism: Mucispirillum schaedleri (Prokaryotes > Bacteria > Deferribacterota > Mucispirillum)
Derived from the reference map by orthology, which does not show that the pathway is active here.
Class: Cellular Processes > Cell motility

Genes:
* fliE (N508_001692): Flagellar hook-basal body complex protein FliE [K02408]
* fliF (N508_001694): Flagellar M-ring protein [K02409]
* fliG (N508_001695): Flagellar motor switch protein FliG [K02410]
* N508_001696: hypothetical protein [K02411]
* yscN (N508_001697): putative ATP synthase YscN [K02412; EC 7.4.2.8]
* N508_002127: hypothetical protein [K02414]
* N508_000740: hypothetical protein [K02415]
* fliM (N508_001534): Flagellar motor switch protein FliM [K02416]
* N508_001535: hypothetical protein [K02417]
* N508_000738: hypothetical protein [K02418]
* N508_000737: hypothetical protein [K02419]
* N508_000736: hypothetical protein [K02420]
* fliR (N508_001676): Flagellar biosynthetic protein FliR [K02421]
* flhA (N508_001706): Flagellar biosynthesis protein FlhA [K02400]
* flhB (N508_001684): Flagellar biosynthetic protein FlhB [K02401]
* N508_000911: hypothetical protein [K02386]
* N508_001690: hypothetical protein [K02387]
* flgC (N508_001691): Flagellar basal-body rod protein FlgC [K02388]
* N508_002128: hypothetical protein [K02389]
* flgG_1 (N508_000909): Flagellar basal-body rod protein FlgG [K02391]
* flgG_2 (N508_000910): Flagellar basal-body rod protein FlgG [K02392]
* N508_000240: hypothetical protein [K02392]
* flgH (N508_000912): Flagellar L-ring protein [K02393]
* flgI (N508_001229): Flagellar P-ring protein [K02394]
* flgK (N508_001233): Flagellar hook-associated protein 1 [K02396]
* N508_001748: hypothetical protein [K02406]
* N508_000401: hypothetical protein [K02407]
* fliS (N508_000402): Flagellar secretion chaperone FliS [K02422]
* pomA (N508_000742): Chemotaxis protein PomA [K02556]
* motB (N508_000741): Motility protein B [K02557]
* N508_001231: hypothetical protein [K02398]
* rpoD (N508_000371): RNA polymerase sigma factor RpoD [K03086]
* N508_001653: hypothetical protein [K03086]
* sigA (N508_000208): RNA polymerase sigma factor SigA [K03086]
* rpoN (N508_000184): RNA polymerase sigma-54 factor [K03092]
* atoC_3 (N508_001140): Regulatory protein AtoC [K10943]
* sigD (N508_001532): RNA polymerase sigma-D factor [K02405]
